Organism: Erigeron canadensis
Source: MapMan bin assignment (PLAZA 5.0)

Glutaredoxin (26):
ECA232G1192, ECA232G2868, ECA233G0384, ECA233G2358, ECA233G2507, ECA233G4225, ECA233G4291, ECA236G0131, ECA236G2026, ECA236G2685, ECA236G3282, ECA236G4153, ECA236G4191, ECA238G4514, ECA240G1788, ECA246G0129, ECA246G1524, ECA246G3842, ECA247G0038, ECA247G0167, ECA247G0657, ECA247G2220, ECA247G3407, ECA247G4048, ECA248G3494,
ECA248G3835

MapMan bin: Protein modification > S-glutathionylation
Identifier: 18.8
Parent bin: Protein modification
Child terms with annotated genes: Protein modification > S-glutathionylation > glutaredoxin (26)
